A KEGG organism pathway
Organism: Janthinobacterium sp. HH102 (Prokaryotes > Bacteria > Betaproteobacteria > Janthinobacterium)
Genes are placed on KEGG's reference pathway by orthology. The organism may not use every step.

Genes:
* ddpX (JAB4_001760): D-alanyl-D-alanine dipeptidase [K08641; EC 3.4.13.22]
* ddl (JAB4_011890): D-alanine--D-alanine ligase [K01921; EC 6.3.2.4]
* alr (JAB4_039470): Alanine racemase, biosynthetic [K01775; EC 5.1.1.1]
* dadX (JAB4_041220): Alanine racemase, catabolic [K01775; EC 5.1.1.1]
* murF (JAB4_011830): UDP-N-acetylmuramoyl-tripeptide--D-alanyl-D-alanine ligase [K01929; EC 6.3.2.10]
* mraY (JAB4_011840): Phospho-N-acetylmuramoyl-pentapeptide-transferase [K01000; EC 2.7.8.13]
* murG (JAB4_011870): UDP-N-acetylglucosamine--N-acetylmuramyl-(pentapeptide) pyrophosphoryl-undecaprenol N-acetylglucosamine transferase [K02563; EC 2.4.1.227]

This pathway is Vancomycin resistance - Janthinobacterium sp. HH102.
KEGG pathway jah01502
Class: Human Diseases > Drug resistance: antimicrobial
